# beta-Alanine metabolism - Rhodococcus triatomae
KEGG pathway rtm00410
Organism: Rhodococcus triatomae (Prokaryotes > Bacteria > Actinomycetota > Rhodococcus)
Derived from the reference map by orthology, which does not show that the pathway is active here.
Class: Metabolism > Metabolism of other amino acids

Reactions:
* Propanoyl-CoA <=> Propenoyl-CoA. Propanoyl-CoA + Oxygen <=> Propenoyl-CoA + Hydrogen peroxide (R12356, EC 1.3.3.6). Catalysed by acyl-CoA oxidase: G4H71_15680.
* Propenoyl-CoA <=> 3-Hydroxypropionyl-CoA. 3-Hydroxypropionyl-CoA <=> Propenoyl-CoA + H2O (R03045, EC 4.2.1.17). Catalysed by enoyl-CoA hydratase: G4H71_02665, G4H71_18600; 3-hydroxyacyl-CoA dehydrogenase / enoyl-CoA hydratase / 3-hydroxybutyryl-CoA epimerase: G4H71_08560, G4H71_16525.
* 3-Oxopropanoate => Acetyl-CoA. 3-Oxopropanoate + CoA + NAD+ <=> Acetyl-CoA + CO2 + NADH + H+ (R00705, EC 1.2.1.18, 1.2.1.27). Catalysed by malonate-semialdehyde dehydrogenase (acetylating) / methylmalonate-semialdehyde dehydrogenase: G4H71_02685.
* 3-Oxopropanoate => Acetyl-CoA. 3-Oxopropanoate + CoA + NADP+ <=> Acetyl-CoA + CO2 + NADPH + H+ (R00706, EC 1.2.1.18). Catalysed by malonate-semialdehyde dehydrogenase (acetylating) / methylmalonate-semialdehyde dehydrogenase: G4H71_02685.
* beta-Alanine <=> 3-Oxopropanoate. beta-Alanine + 2-Oxoglutarate <=> 3-Oxopropanoate + L-Glutamate (R00908, EC 2.6.1.19). Catalysed by 4-aminobutyrate aminotransferase: G4H71_02925.
* beta-Alanine => Pantothenate. ATP + (R)-Pantoate + beta-Alanine <=> AMP + Diphosphate + Pantothenate (R02473, EC 6.3.2.1). Catalysed by pantoate--beta-alanine ligase: G4H71_07855.
* L-Aspartate => beta-Alanine. L-Aspartate <=> beta-Alanine + CO2 (R00489, EC 4.1.1.11, 4.1.1.15). Catalysed by aspartate 1-decarboxylase: G4H71_04190, G4H71_07850; glutamate decarboxylase: G4H71_13880.
* 3-Aminopropanal => beta-Alanine. 3-Aminopropanal + NAD+ + H2O <=> beta-Alanine + NADH + H+ (R00904, EC 1.2.1.3). Catalysed by aldehyde dehydrogenase (NAD+): G4H71_12775.
* 4-Aminobutyraldehyde => 4-Aminobutanoate. 4-Aminobutyraldehyde + NAD+ + H2O <=> 4-Aminobutanoate + NADH + H+ (R02549, EC 1.2.1.3). Catalysed by aldehyde dehydrogenase (NAD+): G4H71_12775.

Compounds on the reference map, across all species:
Acetyl-CoA; L-Aspartate; Malonyl-CoA; beta-Alanine; Propanoyl-CoA; Uracil; L-Histidine; 3-Oxopropanoate; Spermidine; 4-Aminobutanoate; Malonate; Carnosine; 5,6-Dihydrouracil; 4-Aminobutyraldehyde; Spermine; Propynoate; Pantothenate; Propenoyl-CoA; 1,3-Diaminopropane; 3-Hydroxypropanoate; N-Acetyl-beta-alanine; beta-Alanyl-N(pi)-methyl-L-histidine; beta-Alanyl-CoA; 3-Ureidopropionate; D-4'-Phosphopantothenate; Quinolinate; beta-Alanyl-L-arginine; beta-Alanyl-L-lysine; 3-Aminopropanal; 3-Hydroxypropionyl-CoA; beta-Nitropropanoate; 3-Aminopropiononitrile

Related pathways:
* Fatty acid biosynthesis; Pyrimidine metabolism; Alanine, aspartate and glutamate metabolism; Arginine and proline metabolism; Cyanoamino acid metabolism; Propanoate metabolism; Pantothenate and CoA biosynthesis
